One subsystem of EMBL GEMs Bradyrhizobium lablabi GAS499, a genome-scale metabolic model of Bradyrhizobium lablabi GAS499: 10 reactions and 8 genes.
The model file names no subsystems; reactions are grouped by the subsystem or pathway that their identifiers have in BiGG, VMH, KEGG or MetaCyc, so a group may be only a fragment of its pathway.

- H2O + NAD+ + Propanal => 2 H+ + NADH + Propionate (n-C3:0) in the cytosol. Aldehyde dehydrogenase  propanal  NAD, encoded by WP_079542532.1.
- H2O + NAD+ + Aminoacetaldehyde => Glycine + H+ + NADH in the cytosol. Aldehyde dehydrogenase  aminoacetaldehyde  NAD, encoded by WP_079542532.1.
- H2O + NAD+ + Hexanal => 2 H+ + Hexanoate (n-C6:0) + NADH in the cytosol. Aldehyde dehydrogenase  hexanal  NAD (EC 1.2.1.3, 1.2.1.36, 1.2.1.48), encoded by WP_079542532.1.
- H2O + Formamide => Formate + Ammonium in the cytosol. FORAMD (EC 3.5.1.49), encoded by WP_079537705.1 or WP_079544791.1.
- D Galactarate => H2O + 5 Dehydro 4 deoxy D glucarate in the cytosol. Galactarate dehydratase (EC 4.2.1.42), encoded by WP_079544537.1.
- 5 Dehydro 4 deoxy D glucarate => Pyruvate + 2 Hydroxy 3 oxopropanoate in the cytosol. 5 dehydro 4 deoxyglucarate aldolase (EC 4.1.2.20), no gene assigned.
- (R)-Glycerate + NAD+ <=> H+ + NADH + 2 Hydroxy 3 oxopropanoate in the cytosol. 2 hydroxy 3 oxopropionate reductase  NAD (EC 1.1.1, 1.1.1.60), encoded by WP_079537001.1.
- D-Glucarate => H2O + 5 Dehydro 4 deoxy D glucarate in the cytosol. Glucarate dehydratase (EC 4.2.1.40), encoded by WP_079544539.1.
- Beta D glucose 6 phosphate <=> Beta D Glucose 1 phosphate in the cytosol. B phosphoglucomutase (EC 5.4.2.6), encoded by WP_079535989.1.
- H+ + L-tartrate => CO2 + (R)-Glycerate in the cytosol. Tartrate decarboxylase (EC 4.1.1.73), encoded by WP_079544779.1.

Subsystem: Carbohydrates and related molecules